tetradecanoate biosynthesis (mitochondria) in Laminaria digitata
Subsystem of phaeogem Laminaria digitata MALE, a genome-scale metabolic model of Laminaria digitata. It holds 25 reactions and 93 genes.

1. acetoacetyl-[acyl-carrier protein] reductase
   an acetoacetyl-[acp] + NADPH + H+ → a (3R)-3-hydroxybutanoyl-[acp] + NADP+  (cytosol)
   Genes: (L_digitata_M_contig8344_2_3) or (L_digitata_M_contig17050_1_1) or (L_digitata_M_contig1477_4_2) or (L_digitata_M_contig2715_2_2) or (L_digitata_M_contig11964_1_1 and L_digitata_M_contig8234_1_1 and L_digitata_M_contig48743_1_1 and L_digitata_M_contig5576_7_2) or (L_digitata_M_contig5300_1_1) or (L_digitata_M_contig8234_1_1) or (L_digitata_M_contig96803_1_1) or (L_digitata_M_contig52614_2_1 and L_digitata_M_contig130892_1_1 and L_digitata_M_contig99255_1_1) or (L_digitata_M_contig68899_1_1) or (L_digitata_M_contig104978_1_1) or (L_digitata_M_contig55436_1_1 and L_digitata_M_contig151535_1_1 and L_digitata_M_contig112905_2_1 and L_digitata_M_contig142025_1_1 and L_digitata_M_contig112263_1_1 and L_digitata_M_contig137506_2_1) or (L_digitata_M_contig58805_1_1 and L_digitata_M_contig105704_1_1 and L_digitata_M_contig130116_1_1 and L_digitata_M_contig83183_2_1 and L_digitata_M_contig137526_1_1 and L_digitata_M_contig78811_1_1 and L_digitata_M_contig62590_2_1) or (L_digitata_M_contig116703_1_1) or (L_digitata_M_contig149445_1_1) or (L_digitata_M_contig18250_1_1) or (L_digitata_M_contig112905_2_1 and L_digitata_M_contig137506_2_1 and L_digitata_M_contig142025_1_1 and L_digitata_M_contig112263_1_1) or (L_digitata_M_contig112905_2_1) or (L_digitata_M_contig23762_1_1) or (L_digitata_M_contig133631_1_1) or (L_digitata_M_contig67900_1_1) or (L_digitata_M_contig72879_2_1) or (L_digitata_M_contig134895_1_1) or (L_digitata_M_contig126353_1_1) or (L_digitata_M_contig118916_2_1) or (L_digitata_M_contig106181_1_1) or (L_digitata_M_contig100295_1_1) or (L_digitata_M_contig140139_1_1) or (L_digitata_M_contig119915_1_1) or (L_digitata_M_contig150739_1_1) or (L_digitata_M_contig127789_1_1) or (L_digitata_M_contig80737_1_1)

2. (3R)-3-hydroxybutanoyl-[acyl-carrier-protein] hydratase
   a (3R)-3-hydroxybutanoyl-[acp] → H2O + a (2E)-but-2-enoyl-[acp]  (cytosol)
   Genes: (L_digitata_M_contig16517_1_1) or (L_digitata_M_contig155576_1_1) or (L_digitata_M_contig104060_1_1 and L_digitata_M_contig33375_1_1) or (L_digitata_M_contig58006_4_1)

3. crotonyl-[acyl-carrier protein] reductase (NADP)
   a (2E)-but-2-enoyl-[acp] + NADPH + H+ → a butanoyl-[acp] + NADP+  (cytosol)
   Genes: (L_digitata_M_contig18291_5_1 and L_digitata_M_contig16659_1_1) or (L_digitata_M_contig54042_1_1) or (L_digitata_M_contig64974_1_1 and L_digitata_M_contig18291_5_1 and L_digitata_M_contig16659_1_1) or (L_digitata_M_contig141296_1_1) or (L_digitata_M_contig154023_1_1) or (L_digitata_M_contig141331_1_1) or (L_digitata_M_contig87386_1_1)

4. 3-oxo-hexanoyl-[acyl-carrier protein] synthase
   a butanoyl-[acp] + malonyl-CoA + H+ → CO2 + coenzyme A + a 3-oxohexanoyl-[acp]  (cytosol)
   Genes: (L_digitata_M_contig43194_1_1 and L_digitata_M_contig65699_1_1 and L_digitata_M_contig14749_1_1 and L_digitata_M_contig126363_1_1 and L_digitata_M_contig31463_1_1 and L_digitata_M_contig86378_1_1 and L_digitata_M_contig38189_1_1 and L_digitata_M_contig25419_1_1 and L_digitata_M_contig46395_1_1 and L_digitata_M_contig58850_1_1 and L_digitata_M_contig11532_1_1 and L_digitata_M_contig51803_1_1 and L_digitata_M_contig20596_1_1 and L_digitata_M_contig26564_1_1) or (L_digitata_M_contig51660_1_1) or (L_digitata_M_contig25074_1_1 and L_digitata_M_contig138591_1_1 and L_digitata_M_contig121311_1_1 and L_digitata_M_contig122255_1_1 and L_digitata_M_contig83299_2_1 and L_digitata_M_contig61340_1_1) or (L_digitata_M_contig38157_1_1) or (L_digitata_M_contig18670_1_1) or (L_digitata_M_contig8604_1_3 and L_digitata_M_contig75952_1_1) or (L_digitata_M_contig25419_1_1 and L_digitata_M_contig31463_1_1 and L_digitata_M_contig38189_1_1) or (L_digitata_M_contig75952_1_1) or (L_digitata_M_contig127287_1_1) or (L_digitata_M_contig144518_1_1) or (L_digitata_M_contig116297_1_1)

5. 3-hydroxyhexanoyl-[acyl-carrier protein] reductase
   a 3-oxohexanoyl-[acp] + NADPH + H+ → a (3R)-3-hydroxyhexanoyl-[acp] + NADP+  (cytosol)
   Genes: (L_digitata_M_contig2715_2_2) or (L_digitata_M_contig1477_4_2) or (L_digitata_M_contig17050_1_1) or (L_digitata_M_contig5300_1_1) or (L_digitata_M_contig11964_1_1 and L_digitata_M_contig8234_1_1 and L_digitata_M_contig48743_1_1 and L_digitata_M_contig5576_7_2) or (L_digitata_M_contig8234_1_1) or (L_digitata_M_contig96803_1_1) or (L_digitata_M_contig52614_2_1 and L_digitata_M_contig130892_1_1 and L_digitata_M_contig99255_1_1) or (L_digitata_M_contig68899_1_1) or (L_digitata_M_contig104978_1_1) or (L_digitata_M_contig55436_1_1 and L_digitata_M_contig151535_1_1 and L_digitata_M_contig112905_2_1 and L_digitata_M_contig142025_1_1 and L_digitata_M_contig112263_1_1 and L_digitata_M_contig137506_2_1) or (L_digitata_M_contig58805_1_1 and L_digitata_M_contig105704_1_1 and L_digitata_M_contig130116_1_1 and L_digitata_M_contig83183_2_1 and L_digitata_M_contig137526_1_1 and L_digitata_M_contig78811_1_1 and L_digitata_M_contig62590_2_1) or (L_digitata_M_contig116703_1_1) or (L_digitata_M_contig149445_1_1) or (L_digitata_M_contig18250_1_1) or (L_digitata_M_contig112905_2_1 and L_digitata_M_contig137506_2_1 and L_digitata_M_contig142025_1_1 and L_digitata_M_contig112263_1_1) or (L_digitata_M_contig112905_2_1) or (L_digitata_M_contig8344_2_3) or (L_digitata_M_contig23762_1_1) or (L_digitata_M_contig133631_1_1) or (L_digitata_M_contig67900_1_1) or (L_digitata_M_contig72879_2_1) or (L_digitata_M_contig134895_1_1) or (L_digitata_M_contig126353_1_1) or (L_digitata_M_contig118916_2_1) or (L_digitata_M_contig106181_1_1) or (L_digitata_M_contig100295_1_1) or (L_digitata_M_contig140139_1_1) or (L_digitata_M_contig119915_1_1) or (L_digitata_M_contig150739_1_1) or (L_digitata_M_contig127789_1_1) or (L_digitata_M_contig80737_1_1)

6. (3R)-3-Hydroxybutanoyl-[acyl-carrier-protein] hydro-lyase
   a (3R)-3-hydroxyhexanoyl-[acp] → a (2E)-hex-2-enoyl-[acp] + H2O  (cytosol)
   Genes: (L_digitata_M_contig16517_1_1) or (L_digitata_M_contig155576_1_1) or (L_digitata_M_contig104060_1_1 and L_digitata_M_contig33375_1_1) or (L_digitata_M_contig58006_4_1)

7. trans hex-2-enoyl-[acp] reductase
   a (2E)-hex-2-enoyl-[acp] + NADPH + H+ → a hexanoyl-[acp] + NADP+  (cytosol)
   Genes: (L_digitata_M_contig18291_5_1 and L_digitata_M_contig16659_1_1) or (L_digitata_M_contig54042_1_1) or (L_digitata_M_contig141296_1_1) or (L_digitata_M_contig64974_1_1 and L_digitata_M_contig18291_5_1 and L_digitata_M_contig16659_1_1) or (L_digitata_M_contig154023_1_1) or (L_digitata_M_contig141331_1_1) or (L_digitata_M_contig87386_1_1)

8. 3-oxo-octanoyl-[acyl-carrier protein] synthase
   a hexanoyl-[acp] + malonyl-CoA + H+ → a 3-oxooctanoyl-[acp] + CO2 + coenzyme A  (cytosol)
   Genes: (L_digitata_M_contig43194_1_1 and L_digitata_M_contig65699_1_1 and L_digitata_M_contig14749_1_1 and L_digitata_M_contig126363_1_1 and L_digitata_M_contig31463_1_1 and L_digitata_M_contig86378_1_1 and L_digitata_M_contig38189_1_1 and L_digitata_M_contig25419_1_1 and L_digitata_M_contig46395_1_1 and L_digitata_M_contig58850_1_1 and L_digitata_M_contig11532_1_1 and L_digitata_M_contig51803_1_1 and L_digitata_M_contig20596_1_1 and L_digitata_M_contig26564_1_1) or (L_digitata_M_contig51660_1_1) or (L_digitata_M_contig25074_1_1 and L_digitata_M_contig138591_1_1 and L_digitata_M_contig121311_1_1 and L_digitata_M_contig122255_1_1 and L_digitata_M_contig83299_2_1 and L_digitata_M_contig61340_1_1) or (L_digitata_M_contig38157_1_1) or (L_digitata_M_contig18670_1_1) or (L_digitata_M_contig8604_1_3 and L_digitata_M_contig75952_1_1) or (L_digitata_M_contig25419_1_1 and L_digitata_M_contig31463_1_1 and L_digitata_M_contig38189_1_1) or (L_digitata_M_contig75952_1_1) or (L_digitata_M_contig127287_1_1) or (L_digitata_M_contig144518_1_1) or (L_digitata_M_contig116297_1_1)

9. 3-oxo-octanoyl-[acyl-carrier protein] reductase
   a 3-oxooctanoyl-[acp] + NADPH + H+ → a (3R)-3-hydroxyoctanoyl-[acp] + NADP+  (cytosol)
   Genes: (L_digitata_M_contig11964_1_1 and L_digitata_M_contig8234_1_1 and L_digitata_M_contig48743_1_1 and L_digitata_M_contig5576_7_2) or (L_digitata_M_contig1477_4_2) or (L_digitata_M_contig17050_1_1) or (L_digitata_M_contig5300_1_1) or (L_digitata_M_contig2715_2_2) or (L_digitata_M_contig8234_1_1) or (L_digitata_M_contig96803_1_1) or (L_digitata_M_contig52614_2_1 and L_digitata_M_contig130892_1_1 and L_digitata_M_contig99255_1_1) or (L_digitata_M_contig68899_1_1) or (L_digitata_M_contig104978_1_1) or (L_digitata_M_contig55436_1_1 and L_digitata_M_contig151535_1_1 and L_digitata_M_contig112905_2_1 and L_digitata_M_contig142025_1_1 and L_digitata_M_contig112263_1_1 and L_digitata_M_contig137506_2_1) or (L_digitata_M_contig58805_1_1 and L_digitata_M_contig105704_1_1 and L_digitata_M_contig130116_1_1 and L_digitata_M_contig83183_2_1 and L_digitata_M_contig137526_1_1 and L_digitata_M_contig78811_1_1 and L_digitata_M_contig62590_2_1) or (L_digitata_M_contig116703_1_1) or (L_digitata_M_contig149445_1_1) or (L_digitata_M_contig18250_1_1) or (L_digitata_M_contig112905_2_1 and L_digitata_M_contig137506_2_1 and L_digitata_M_contig142025_1_1 and L_digitata_M_contig112263_1_1) or (L_digitata_M_contig112905_2_1) or (L_digitata_M_contig8344_2_3) or (L_digitata_M_contig23762_1_1) or (L_digitata_M_contig133631_1_1) or (L_digitata_M_contig67900_1_1) or (L_digitata_M_contig72879_2_1) or (L_digitata_M_contig134895_1_1) or (L_digitata_M_contig126353_1_1) or (L_digitata_M_contig118916_2_1) or (L_digitata_M_contig106181_1_1) or (L_digitata_M_contig100295_1_1) or (L_digitata_M_contig140139_1_1) or (L_digitata_M_contig119915_1_1) or (L_digitata_M_contig150739_1_1) or (L_digitata_M_contig127789_1_1) or (L_digitata_M_contig80737_1_1)

10. (3R)-3-hydroxyoctanoyl-[acyl-carrier protein] hydro-lyase (oct-2-enoyl-[acyl-carrier protein]-forming)
   a (3R)-3-hydroxyoctanoyl-[acp] → a (2E)-oct-2-enoyl-[acp] + H2O  (cytosol)
   Genes: (L_digitata_M_contig104060_1_1 and L_digitata_M_contig33375_1_1) or (L_digitata_M_contig16517_1_1) or (L_digitata_M_contig155576_1_1) or (L_digitata_M_contig58006_4_1)

11. trans oct-2-enoyl-[acyl-carrier protein] reductase
   a (2E)-oct-2-enoyl-[acp] + NADPH + H+ → an octanoyl-[acp] + NADP+  (cytosol)
   Genes: (L_digitata_M_contig64974_1_1 and L_digitata_M_contig18291_5_1 and L_digitata_M_contig16659_1_1) or (L_digitata_M_contig18291_5_1 and L_digitata_M_contig16659_1_1) or (L_digitata_M_contig54042_1_1) or (L_digitata_M_contig141296_1_1) or (L_digitata_M_contig154023_1_1) or (L_digitata_M_contig141331_1_1) or (L_digitata_M_contig87386_1_1)

12. 3-oxo-decanoyl-[acyl-carrier protein] synthase
   an octanoyl-[acp] + malonyl-CoA + H+ → a 3-oxodecanoyl-[acp] + CO2 + coenzyme A  (cytosol)
   Genes: (L_digitata_M_contig8604_1_3 and L_digitata_M_contig75952_1_1) or (L_digitata_M_contig25419_1_1 and L_digitata_M_contig31463_1_1 and L_digitata_M_contig38189_1_1) or (L_digitata_M_contig38157_1_1) or (L_digitata_M_contig51660_1_1) or (L_digitata_M_contig18670_1_1) or (L_digitata_M_contig75952_1_1) or (L_digitata_M_contig127287_1_1) or (L_digitata_M_contig43194_1_1 and L_digitata_M_contig65699_1_1 and L_digitata_M_contig14749_1_1 and L_digitata_M_contig126363_1_1 and L_digitata_M_contig31463_1_1 and L_digitata_M_contig86378_1_1 and L_digitata_M_contig38189_1_1 and L_digitata_M_contig25419_1_1 and L_digitata_M_contig46395_1_1 and L_digitata_M_contig58850_1_1 and L_digitata_M_contig11532_1_1 and L_digitata_M_contig51803_1_1 and L_digitata_M_contig20596_1_1 and L_digitata_M_contig26564_1_1) or (L_digitata_M_contig25074_1_1 and L_digitata_M_contig138591_1_1 and L_digitata_M_contig121311_1_1 and L_digitata_M_contig122255_1_1 and L_digitata_M_contig83299_2_1 and L_digitata_M_contig61340_1_1) or (L_digitata_M_contig144518_1_1) or (L_digitata_M_contig116297_1_1)

13. 3-oxo-decanoyl-[acyl-carrier protein] reductase
   a 3-oxodecanoyl-[acp] + NADPH + H+ → a (3R)-3-hydroxydecanoyl-[acp] + NADP+  (cytosol)
   Genes: (L_digitata_M_contig11964_1_1 and L_digitata_M_contig8234_1_1 and L_digitata_M_contig48743_1_1 and L_digitata_M_contig5576_7_2) or (L_digitata_M_contig1477_4_2) or (L_digitata_M_contig17050_1_1) or (L_digitata_M_contig5300_1_1) or (L_digitata_M_contig2715_2_2) or (L_digitata_M_contig8234_1_1) or (L_digitata_M_contig96803_1_1) or (L_digitata_M_contig52614_2_1 and L_digitata_M_contig130892_1_1 and L_digitata_M_contig99255_1_1) or (L_digitata_M_contig68899_1_1) or (L_digitata_M_contig104978_1_1) or (L_digitata_M_contig55436_1_1 and L_digitata_M_contig151535_1_1 and L_digitata_M_contig112905_2_1 and L_digitata_M_contig142025_1_1 and L_digitata_M_contig112263_1_1 and L_digitata_M_contig137506_2_1) or (L_digitata_M_contig58805_1_1 and L_digitata_M_contig105704_1_1 and L_digitata_M_contig130116_1_1 and L_digitata_M_contig83183_2_1 and L_digitata_M_contig137526_1_1 and L_digitata_M_contig78811_1_1 and L_digitata_M_contig62590_2_1) or (L_digitata_M_contig116703_1_1) or (L_digitata_M_contig149445_1_1) or (L_digitata_M_contig18250_1_1) or (L_digitata_M_contig112905_2_1 and L_digitata_M_contig137506_2_1 and L_digitata_M_contig142025_1_1 and L_digitata_M_contig112263_1_1) or (L_digitata_M_contig112905_2_1) or (L_digitata_M_contig8344_2_3) or (L_digitata_M_contig23762_1_1) or (L_digitata_M_contig133631_1_1) or (L_digitata_M_contig67900_1_1) or (L_digitata_M_contig72879_2_1) or (L_digitata_M_contig118916_2_1) or (L_digitata_M_contig134895_1_1) or (L_digitata_M_contig126353_1_1) or (L_digitata_M_contig106181_1_1) or (L_digitata_M_contig100295_1_1) or (L_digitata_M_contig140139_1_1) or (L_digitata_M_contig119915_1_1) or (L_digitata_M_contig150739_1_1) or (L_digitata_M_contig127789_1_1) or (L_digitata_M_contig80737_1_1)

14. (3R)-3-hydroxydecanoyl-[acyl-carrier protein] hydro-lyase
   a (3R)-3-hydroxydecanoyl-[acp] → a (2E)-dec-2-enoyl-[acp] + H2O  (cytosol)
   Genes: (L_digitata_M_contig16517_1_1) or (L_digitata_M_contig155576_1_1) or (L_digitata_M_contig104060_1_1 and L_digitata_M_contig33375_1_1) or (L_digitata_M_contig58006_4_1)

15. trans-Δ2-decenoyl-[acp]reductase
   a (2E)-dec-2-enoyl-[acp] + NADPH + H+ → a decanoyl-[acp] + NADP+  (cytosol)
   Genes: (L_digitata_M_contig18291_5_1 and L_digitata_M_contig16659_1_1) or (L_digitata_M_contig54042_1_1) or (L_digitata_M_contig64974_1_1 and L_digitata_M_contig18291_5_1 and L_digitata_M_contig16659_1_1) or (L_digitata_M_contig141296_1_1) or (L_digitata_M_contig154023_1_1) or (L_digitata_M_contig141331_1_1) or (L_digitata_M_contig87386_1_1)

16. 3-oxo-dodecanoyl-[acyl-carrier protein] synthase
   a decanoyl-[acp] + malonyl-CoA + H+ → a 3-oxododecanoyl-[acp] + CO2 + coenzyme A  (cytosol)
   Genes: (L_digitata_M_contig75952_1_1) or (L_digitata_M_contig127287_1_1) or (L_digitata_M_contig43194_1_1 and L_digitata_M_contig65699_1_1 and L_digitata_M_contig14749_1_1 and L_digitata_M_contig126363_1_1 and L_digitata_M_contig31463_1_1 and L_digitata_M_contig86378_1_1 and L_digitata_M_contig38189_1_1 and L_digitata_M_contig25419_1_1 and L_digitata_M_contig46395_1_1 and L_digitata_M_contig58850_1_1 and L_digitata_M_contig11532_1_1 and L_digitata_M_contig51803_1_1 and L_digitata_M_contig20596_1_1 and L_digitata_M_contig26564_1_1) or (L_digitata_M_contig51660_1_1) or (L_digitata_M_contig25074_1_1 and L_digitata_M_contig138591_1_1 and L_digitata_M_contig121311_1_1 and L_digitata_M_contig122255_1_1 and L_digitata_M_contig83299_2_1 and L_digitata_M_contig61340_1_1) or (L_digitata_M_contig38157_1_1) or (L_digitata_M_contig18670_1_1) or (L_digitata_M_contig8604_1_3 and L_digitata_M_contig75952_1_1) or (L_digitata_M_contig25419_1_1 and L_digitata_M_contig31463_1_1 and L_digitata_M_contig38189_1_1) or (L_digitata_M_contig144518_1_1) or (L_digitata_M_contig116297_1_1)

17. 3-oxo-dodecanoyl-[acyl-carrier protein] reductase
   a 3-oxododecanoyl-[acp] + NADPH + H+ → a (3R)-3-hydroxydodecanoyl-[acp] + NADP+  (cytosol)
   Genes: (L_digitata_M_contig5300_1_1) or (L_digitata_M_contig17050_1_1) or (L_digitata_M_contig1477_4_2) or (L_digitata_M_contig112905_2_1 and L_digitata_M_contig137506_2_1 and L_digitata_M_contig142025_1_1 and L_digitata_M_contig112263_1_1) or (L_digitata_M_contig2715_2_2) or (L_digitata_M_contig8234_1_1) or (L_digitata_M_contig96803_1_1) or (L_digitata_M_contig18250_1_1) or (L_digitata_M_contig11964_1_1 and L_digitata_M_contig8234_1_1 and L_digitata_M_contig48743_1_1 and L_digitata_M_contig5576_7_2) or (L_digitata_M_contig52614_2_1 and L_digitata_M_contig130892_1_1 and L_digitata_M_contig99255_1_1) or (L_digitata_M_contig68899_1_1) or (L_digitata_M_contig104978_1_1) or (L_digitata_M_contig55436_1_1 and L_digitata_M_contig151535_1_1 and L_digitata_M_contig112905_2_1 and L_digitata_M_contig142025_1_1 and L_digitata_M_contig112263_1_1 and L_digitata_M_contig137506_2_1) or (L_digitata_M_contig58805_1_1 and L_digitata_M_contig105704_1_1 and L_digitata_M_contig130116_1_1 and L_digitata_M_contig83183_2_1 and L_digitata_M_contig137526_1_1 and L_digitata_M_contig78811_1_1 and L_digitata_M_contig62590_2_1) or (L_digitata_M_contig116703_1_1) or (L_digitata_M_contig149445_1_1) or (L_digitata_M_contig112905_2_1) or (L_digitata_M_contig8344_2_3) or (L_digitata_M_contig23762_1_1) or (L_digitata_M_contig133631_1_1) or (L_digitata_M_contig67900_1_1) or (L_digitata_M_contig72879_2_1) or (L_digitata_M_contig118916_2_1) or (L_digitata_M_contig134895_1_1) or (L_digitata_M_contig126353_1_1) or (L_digitata_M_contig106181_1_1) or (L_digitata_M_contig100295_1_1) or (L_digitata_M_contig140139_1_1) or (L_digitata_M_contig119915_1_1) or (L_digitata_M_contig150739_1_1) or (L_digitata_M_contig127789_1_1) or (L_digitata_M_contig80737_1_1)

18. (3R)-3-Hydroxybutanoyl-[acyl-carrier-protein] hydro-lyase
   a (3R)-3-hydroxydodecanoyl-[acp] → a (2E)-dodec-2-enoyl-[acp] + H2O  (cytosol)
   Genes: (L_digitata_M_contig16517_1_1) or (L_digitata_M_contig155576_1_1) or (L_digitata_M_contig104060_1_1 and L_digitata_M_contig33375_1_1) or (L_digitata_M_contig58006_4_1)

19. trans dodec-2-enoyl-[acyl-carrier protein] reductase
   a (2E)-dodec-2-enoyl-[acp] + NADPH + H+ → a dodecanoyl-[acp] + NADP+  (cytosol)
   Genes: (L_digitata_M_contig64974_1_1 and L_digitata_M_contig18291_5_1 and L_digitata_M_contig16659_1_1) or (L_digitata_M_contig18291_5_1 and L_digitata_M_contig16659_1_1) or (L_digitata_M_contig54042_1_1) or (L_digitata_M_contig141296_1_1) or (L_digitata_M_contig154023_1_1) or (L_digitata_M_contig141331_1_1) or (L_digitata_M_contig87386_1_1)

20. Dodecanoyl-[acyl-carrier-protein] hydrolase
   a dodecanoyl-[acp] + H2O → a soluble [acyl-carrier protein] + laurate + H+  (cytosol)
   Genes: (L_digitata_M_contig27133_1_1 and L_digitata_M_contig6833_2_1 and L_digitata_M_contig116999_1_1) or (L_digitata_M_contig79133_1_1 and L_digitata_M_contig100799_1_1) or (L_digitata_M_contig79133_1_1) or (L_digitata_M_contig37786_2_1) or (L_digitata_M_contig6833_2_1) or (L_digitata_M_contig37786_2_1 and L_digitata_M_contig16254_7_1 and L_digitata_M_contig79133_1_1 and L_digitata_M_contig100799_1_1) or (L_digitata_M_contig27133_1_1) or (L_digitata_M_contig16254_7_1)

21. 3-oxo-meristoyl-[acyl-carrier protein] synthase
   a dodecanoyl-[acp] + malonyl-CoA + H+ → a 3-oxotetradecanoyl-[acp] + CO2 + coenzyme A  (cytosol)
   Genes: (L_digitata_M_contig43194_1_1 and L_digitata_M_contig65699_1_1 and L_digitata_M_contig14749_1_1 and L_digitata_M_contig126363_1_1 and L_digitata_M_contig31463_1_1 and L_digitata_M_contig86378_1_1 and L_digitata_M_contig38189_1_1 and L_digitata_M_contig25419_1_1 and L_digitata_M_contig46395_1_1 and L_digitata_M_contig58850_1_1 and L_digitata_M_contig11532_1_1 and L_digitata_M_contig51803_1_1 and L_digitata_M_contig20596_1_1 and L_digitata_M_contig26564_1_1) or (L_digitata_M_contig51660_1_1) or (L_digitata_M_contig25074_1_1 and L_digitata_M_contig138591_1_1 and L_digitata_M_contig121311_1_1 and L_digitata_M_contig122255_1_1 and L_digitata_M_contig83299_2_1 and L_digitata_M_contig61340_1_1) or (L_digitata_M_contig38157_1_1) or (L_digitata_M_contig18670_1_1) or (L_digitata_M_contig8604_1_3 and L_digitata_M_contig75952_1_1) or (L_digitata_M_contig25419_1_1 and L_digitata_M_contig31463_1_1 and L_digitata_M_contig38189_1_1) or (L_digitata_M_contig75952_1_1) or (L_digitata_M_contig127287_1_1) or (L_digitata_M_contig144518_1_1) or (L_digitata_M_contig116297_1_1)

22. 3-oxo-meristoyl-[acyl-carrier protein] reductase
   a 3-oxotetradecanoyl-[acp] + NADPH + H+ → a (3R)-3-hydroxytetradecanoyl-[acp] + NADP+  (cytosol)
   Genes: (L_digitata_M_contig5300_1_1) or (L_digitata_M_contig1477_4_2) or (L_digitata_M_contig8234_1_1) or (L_digitata_M_contig17050_1_1) or (L_digitata_M_contig112905_2_1) or (L_digitata_M_contig8344_2_3) or (L_digitata_M_contig112905_2_1 and L_digitata_M_contig137506_2_1 and L_digitata_M_contig142025_1_1 and L_digitata_M_contig112263_1_1) or (L_digitata_M_contig11964_1_1 and L_digitata_M_contig8234_1_1 and L_digitata_M_contig48743_1_1 and L_digitata_M_contig5576_7_2) or (L_digitata_M_contig18250_1_1) or (L_digitata_M_contig52614_2_1 and L_digitata_M_contig130892_1_1 and L_digitata_M_contig99255_1_1) or (L_digitata_M_contig68899_1_1) or (L_digitata_M_contig104978_1_1) or (L_digitata_M_contig55436_1_1 and L_digitata_M_contig151535_1_1 and L_digitata_M_contig112905_2_1 and L_digitata_M_contig142025_1_1 and L_digitata_M_contig112263_1_1 and L_digitata_M_contig137506_2_1) or (L_digitata_M_contig58805_1_1 and L_digitata_M_contig105704_1_1 and L_digitata_M_contig130116_1_1 and L_digitata_M_contig83183_2_1 and L_digitata_M_contig137526_1_1 and L_digitata_M_contig78811_1_1 and L_digitata_M_contig62590_2_1) or (L_digitata_M_contig116703_1_1) or (L_digitata_M_contig149445_1_1) or (L_digitata_M_contig2715_2_2) or (L_digitata_M_contig96803_1_1) or (L_digitata_M_contig23762_1_1) or (L_digitata_M_contig133631_1_1) or (L_digitata_M_contig67900_1_1) or (L_digitata_M_contig72879_2_1) or (L_digitata_M_contig118916_2_1) or (L_digitata_M_contig134895_1_1) or (L_digitata_M_contig126353_1_1) or (L_digitata_M_contig106181_1_1) or (L_digitata_M_contig100295_1_1) or (L_digitata_M_contig140139_1_1) or (L_digitata_M_contig119915_1_1) or (L_digitata_M_contig150739_1_1) or (L_digitata_M_contig127789_1_1) or (L_digitata_M_contig80737_1_1)

23. (3R)-3-Hydroxypalmitoyl-[acyl-carrier-protein] hydro-lyase
   a (3R)-3-hydroxytetradecanoyl-[acp] → a (2E)-tetradec-2-enoyl-[acp] + H2O  (cytosol)
   Genes: (L_digitata_M_contig104060_1_1 and L_digitata_M_contig33375_1_1) or (L_digitata_M_contig16517_1_1) or (L_digitata_M_contig155576_1_1) or (L_digitata_M_contig58006_4_1)

24. trans tetradec-2-enoyl-[acyl-carrier-protein] reductase
   a (2E)-tetradec-2-enoyl-[acp] + NADPH + H+ → a myristoyl-[acp] + NADP+  (cytosol)
   Genes: (L_digitata_M_contig18291_5_1 and L_digitata_M_contig16659_1_1) or (L_digitata_M_contig64974_1_1 and L_digitata_M_contig18291_5_1 and L_digitata_M_contig16659_1_1) or (L_digitata_M_contig54042_1_1) or (L_digitata_M_contig141296_1_1) or (L_digitata_M_contig154023_1_1) or (L_digitata_M_contig141331_1_1) or (L_digitata_M_contig87386_1_1)

25. myristoyl-ACP hydrolase activity
   a myristoyl-[acp] + H2O → a soluble [acyl-carrier protein] + tetradecanoate + H+  (cytosol)
   Genes: (L_digitata_M_contig27133_1_1) or (L_digitata_M_contig6833_2_1) or (L_digitata_M_contig79133_1_1) or (L_digitata_M_contig27133_1_1 and L_digitata_M_contig6833_2_1 and L_digitata_M_contig116999_1_1) or (L_digitata_M_contig79133_1_1 and L_digitata_M_contig100799_1_1) or (L_digitata_M_contig37786_2_1) or (L_digitata_M_contig16254_7_1) or (L_digitata_M_contig37786_2_1 and L_digitata_M_contig16254_7_1 and L_digitata_M_contig79133_1_1 and L_digitata_M_contig100799_1_1)